(R)-noradrenaline biosynthesis in Muntiacus muntjak

Class: Catecholamine biosynthesis. Proteins placed by automatic annotation (unreviewed entries).

Sub-pathway: (R)-noradrenaline from dopamine
Step 1 of 1: dopamine beta-monooxygenase (EC 1.14.17.1). Genes: FD754_004920 (A0A5N3WGZ9)
  dopamine + 2 L-ascorbate + O2 = (R)-noradrenaline + 2 monodehydro-L-ascorbate radical + H2O [RHEA:19117]
